# LOC104811952 targets

Organism: Tarenaya hassleriana
Source: PlantRegMap
Method: promoter scan with the factor's binding motif, no further support

Genes with the motif in their promoter (772):
LOC104798333, LOC104798396, LOC104798447, LOC104798542, LOC104798551, LOC104798571, LOC104798597, LOC104798632, LOC104798636, LOC104798685, LOC104798713, LOC104798762, LOC104798784, LOC104798909, LOC104798937, LOC104798950, LOC104799036, LOC104799053, LOC104799056, LOC104799112, LOC104799141, LOC104799191, LOC104799216, LOC104799251, LOC104799326,
LOC104799332, LOC104799341, LOC104799367, LOC104799375, LOC104799406, LOC104799467, LOC104799516, LOC104799565, LOC104799631, LOC104799705, LOC104799712, LOC104799790, LOC104799827, LOC104799833, LOC104799868, LOC104799871, LOC104799915, LOC104799978, LOC104800029, LOC104800048, LOC104800075, LOC104800100, LOC104800144, LOC104800159, LOC104800163,
LOC104800167, LOC104800168, LOC104800196, LOC104800217, LOC104800232, LOC104800235, LOC104800241, LOC104800249, LOC104800251, LOC104800324, LOC104800370, LOC104800414, LOC104800447, LOC104800448, LOC104800478, LOC104800500, LOC104800504, LOC104800544, LOC104800599, LOC104800674, LOC104800676, LOC104800848, LOC104800875, LOC104800876, LOC104801013,
LOC104801047, LOC104801070, LOC104801164, LOC104801168, LOC104801238, LOC104801239, LOC104801276, LOC104801277, LOC104801287, LOC104801378, LOC104801411, LOC104801448, LOC104801484, LOC104801493, LOC104801535, LOC104801612, LOC104801732, LOC104801763, LOC104801764, LOC104801782, LOC104801789, LOC104801814, LOC104801845, LOC104801886, LOC104801893,
LOC104801919, LOC104801952, LOC104801998, LOC104802064, LOC104802089, LOC104802204, LOC104802257, LOC104802282, LOC104802353, LOC104802410, LOC104802452, LOC104802478, LOC104802577, LOC104802592, LOC104802602, LOC104802617, LOC104802622, LOC104802633, LOC104802660, LOC104802678, LOC104802729, LOC104802742, LOC104802751, LOC104802752, LOC104802773,
LOC104802794, LOC104802859, LOC104802864, LOC104802875, LOC104802877, LOC104802883, LOC104802902, LOC104802922, LOC104802927, LOC104802952, LOC104802996, LOC104803008, LOC104803049, LOC104803110, LOC104803133, LOC104803226, LOC104803266, LOC104803336, LOC104803505, LOC104803572, LOC104803573, LOC104803616, LOC104803650, LOC104803668, LOC104803718,
LOC104803729, LOC104803745, LOC104803753, LOC104803769, LOC104803783, LOC104803802, LOC104803838, LOC104803844, LOC104803907, LOC104803919, LOC104803943, LOC104803944, LOC104804011, LOC104804012, LOC104804026, LOC104804027, LOC104804036, LOC104804112, LOC104804150, LOC104804157, LOC104804225, LOC104804270, LOC104804356, LOC104804394, LOC104804540,
LOC104804643, LOC104804651, LOC104804680, LOC104804705, LOC104804706, LOC104804718, LOC104804736, LOC104804885, LOC104804886, LOC104804928, LOC104805113, LOC104805144, LOC104805151, LOC104805152, LOC104805177, LOC104805288, LOC104805335, LOC104805403, LOC104805419, LOC104805421, LOC104805422, LOC104805424, LOC104805432, LOC104805445, LOC104805450,
LOC104805515, LOC104805581, LOC104805661, LOC104805689, LOC104805695, LOC104805704, LOC104805749, LOC104805762, LOC104805764, LOC104805791, LOC104805882, LOC104805886, LOC104805891, LOC104805922, LOC104806194, LOC104806297, LOC104806360, LOC104806541, LOC104806593, LOC104806597, LOC104806641, LOC104806663, LOC104806676, LOC104806767, LOC104806777,
LOC104806778, LOC104806781, LOC104806795, LOC104806802, LOC104806827, LOC104806863, LOC104806871, LOC104806877, LOC104806944, LOC104806956, LOC104807015, LOC104807031, LOC104807058, LOC104807065, LOC104807097, LOC104807109, LOC104807116, LOC104807154, LOC104807186, LOC104807237, LOC104807322, LOC104807344, LOC104807354, LOC104807389, LOC104807398,
LOC104807451, LOC104807482, LOC104807587, LOC104807623, LOC104807641, LOC104807697, LOC104807698, LOC104807711, LOC104807713, LOC104807741, LOC104807779, LOC104807855, LOC104807891, LOC104807896, LOC104807915, LOC104807954, LOC104808034, LOC104808205, LOC104808228, LOC104808277, LOC104808321, LOC104808379, LOC104808391, LOC104808399, LOC104808435,
LOC104808524, LOC104808616, LOC104808630, LOC104808689, LOC104808692, LOC104808697, LOC104808718, LOC104808758, LOC104808924, LOC104808939, LOC104808993, LOC104808994, LOC104809110, LOC104809237, LOC104809259, LOC104809271, LOC104809280, LOC104809283, LOC104809327, LOC104809391, LOC104809412, LOC104809435, LOC104809491, LOC104809501, LOC104809524,
LOC104809594, LOC104809658, LOC104809699, LOC104809740, LOC104809754, LOC104809791, LOC104809896, LOC104809898, LOC104809936, LOC104810155, LOC104810211, LOC104810214, LOC104810225, LOC104810312, LOC104810324, LOC104810334, LOC104810470, LOC104810479, LOC104810501, LOC104810510, LOC104810527, LOC104810534, LOC104810545, LOC104810558, LOC104810612,
LOC104810625, LOC104810762, LOC104810763, LOC104810796, LOC104810830, LOC104810875, LOC104810886, LOC104811014, LOC104811073, LOC104811075, LOC104811116, LOC104811119, LOC104811129, LOC104811156, LOC104811209, LOC104811222, LOC104811242, LOC104811264, LOC104811266, LOC104811284, LOC104811359, LOC104811365, LOC104811468, LOC104811714, LOC104811774,
LOC104811830, LOC104811848, LOC104811939, LOC104811944, LOC104811949, LOC104811982, LOC104812105, LOC104812163, LOC104812213, LOC104812301, LOC104812305, LOC104812313, LOC104812339, LOC104812367, LOC104812429, LOC104812541, LOC104812594, LOC104812597, LOC104812605, LOC104812638, LOC104812678, LOC104812686, LOC104812782, LOC104812801, LOC104812868,
LOC104812909, LOC104812978, LOC104813012, LOC104813030, LOC104813048, LOC104813072, LOC104813095, LOC104813105, LOC104813137, LOC104813150, LOC104813171, LOC104813182, LOC104813199, LOC104813218, LOC104813273, LOC104813281, LOC104813355, LOC104813435, LOC104813483, LOC104813487, LOC104813503, LOC104813575, LOC104813641, LOC104813655, LOC104813684,
LOC104813730, LOC104813751, LOC104813753, LOC104813760, LOC104813795, LOC104813814, LOC104813838, LOC104813876, LOC104813905, LOC104813949, LOC104813968, LOC104814012, LOC104814017, LOC104814131, LOC104814171, LOC104814191, LOC104814206, LOC104814299, LOC104814388, LOC104814448, LOC104814453, LOC104814510, LOC104814529, LOC104814551, LOC104814575,
LOC104814628, LOC104814639, LOC104814783, LOC104814786, LOC104814838, LOC104814880, LOC104815044, LOC104815045, LOC104815047, LOC104815099, LOC104815104, LOC104815116, LOC104815254, LOC104815261, LOC104815293, LOC104815294, LOC104815308, LOC104815316, LOC104815322, LOC104815329, LOC104815342, LOC104815343, LOC104815359, LOC104815362, LOC104815436,
LOC104815454, LOC104815474, LOC104815536, LOC104815591, LOC104815622, LOC104815732, LOC104815733, LOC104815941, LOC104815942, LOC104815983, LOC104816013, LOC104816033, LOC104816052, LOC104816110, LOC104816190, LOC104816372, LOC104816378, LOC104816380, LOC104816458, LOC104816485, LOC104816494, LOC104816511, LOC104816524, LOC104816529, LOC104816532,
LOC104816533, LOC104816562, LOC104816584, LOC104816585, LOC104816622, LOC104816703, LOC104816771, LOC104816777, LOC104816817, LOC104816832, LOC104816839, LOC104816872, LOC104817012, LOC104817027, LOC104817029, LOC104817039, LOC104817079, LOC104817325, LOC104817369, LOC104817434, LOC104817437, LOC104817488, LOC104817547, LOC104817628, LOC104817652,
LOC104817683, LOC104817709, LOC104817786, LOC104817787, LOC104817835, LOC104817857, LOC104817872, LOC104817878, LOC104817926, LOC104817931, LOC104817932, LOC104817979, LOC104817988, LOC104817989, LOC104818158, LOC104818165, LOC104818200, LOC104818226, LOC104818354, LOC104818355, LOC104818374, LOC104818375, LOC104818382, LOC104818386, LOC104818388,
LOC104818399, LOC104818419, LOC104818572, LOC104818605, LOC104818607, LOC104818609, LOC104818611, LOC104818629, LOC104818680, LOC104818769, LOC104818770, LOC104818773, LOC104818774, LOC104818954, LOC104818970, LOC104819019, LOC104819020, LOC104819031, LOC104819032, LOC104819033, LOC104819060, LOC104819180, LOC104819222, LOC104819327, LOC104819395,
LOC104819413, LOC104819503, LOC104819505, LOC104819529, LOC104819539, LOC104819549, LOC104819561, LOC104819578, LOC104819619, LOC104819628, LOC104819660, LOC104819740, LOC104819786, LOC104819791, LOC104819796, LOC104819801, LOC104819812, LOC104819861, LOC104819864, LOC104819884, LOC104819898, LOC104819915, LOC104819993, LOC104820028, LOC104820029,
LOC104820081, LOC104820147, LOC104820221, LOC104820279, LOC104820295, LOC104820305, LOC104820310, LOC104820317, LOC104820318, LOC104820345, LOC104820410, LOC104820452, LOC104820490, LOC104820495, LOC104820523, LOC104820527, LOC104820567, LOC104820634, LOC104820661, LOC104820701, LOC104820722, LOC104820746, LOC104820804, LOC104820858, LOC104820867,
LOC104820904, LOC104820942, LOC104821002, LOC104821050, LOC104821061, LOC104821071, LOC104821196, LOC104821223, LOC104821328, LOC104821443, LOC104821451, LOC104821478, LOC104821479, LOC104821491, LOC104821539, LOC104821574, LOC104821628, LOC104821657, LOC104821658, LOC104821684, LOC104821756, LOC104821828, LOC104821856, LOC104821875, LOC104821885,
LOC104821939, LOC104822034, LOC104822055, LOC104822103, LOC104822123, LOC104822146, LOC104822187, LOC104822274, LOC104822327, LOC104822345, LOC104822405, LOC104822407, LOC104822409, LOC104822433, LOC104822654, LOC104822707, LOC104822824, LOC104822859, LOC104822907, LOC104822913, LOC104822921, LOC104822932, LOC104822962, LOC104823014, LOC104823022,
LOC104823046, LOC104823089, LOC104823118, LOC104823137, LOC104823142, LOC104823143, LOC104823178, LOC104823179, LOC104823180, LOC104823195, LOC104823244, LOC104823247, LOC104823338, LOC104823370, LOC104823377, LOC104823413, LOC104823414, LOC104823434, LOC104823514, LOC104823515, LOC104823569, LOC104823602, LOC104823655, LOC104823784, LOC104823785,
LOC104823812, LOC104823813, LOC104823841, LOC104823875, LOC104823885, LOC104823887, LOC104823936, LOC104823958, LOC104823968, LOC104823993, LOC104824028, LOC104824086, LOC104824148, LOC104824180, LOC104824290, LOC104824292, LOC104824312, LOC104824354, LOC104824438, LOC104824510, LOC104824520, LOC104824617, LOC104824624, LOC104824649, LOC104824704,
LOC104824716, LOC104824762, LOC104824776, LOC104824949, LOC104824968, LOC104825018, LOC104825038, LOC104825057, LOC104825069, LOC104825082, LOC104825142, LOC104825165, LOC104825180, LOC104825187, LOC104825379, LOC104825405, LOC104825435, LOC104825462, LOC104825472, LOC104825487, LOC104825497, LOC104825511, LOC104825527, LOC104825576, LOC104825593,
LOC104825858, LOC104825859, LOC104825902, LOC104825959, LOC104825963, LOC104826120, LOC104826121, LOC104826158, LOC104826315, LOC104826367, LOC104826514, LOC104826601, LOC104826745, LOC104826755, LOC104826773, LOC104826803, LOC104826855, LOC104826901, LOC104826909, LOC104826928, LOC104827041, LOC104827044, LOC104827202, LOC104827273, LOC104827274,
LOC104827281, LOC104827306, LOC104827316, LOC104827339, LOC104827342, LOC104827364, LOC104827365, LOC104827367, LOC104827408, LOC104827412, LOC104827471, LOC104827496, LOC104827511, LOC104827542, LOC104827574, LOC104827642, LOC104827739, LOC104827755, TRNAC-GCA, TRNAI-UAU, TRNAR-UCG, TRNAV-CAC

Product: protein REVEILLE 6-like
